A KEGG organism pathway
Organism: Sulfurovum mangrovi (Prokaryotes > Bacteria > Campylobacterota > Sulfurovum)
The steps and any description are KEGG's general ones. This genome's genes are matched to them by orthology.

Genes
  LN246_02805: 30S ribosomal protein S1 [K02945]
  LN246_13440: 30S ribosomal protein S1 [K02945]
  rpsC (LN246_12510): 30S ribosomal protein S3 [K02982]
  rpsD (LN246_12410): 30S ribosomal protein S4 [K02986]
  rpsE (LN246_12455): 30S ribosomal protein S5 [K02988]
  rpsF (LN246_02035): 30S ribosomal protein S6 [K02990]
  rpsF (LN246_14630): 30S ribosomal protein S6 [K02990]
  rpsG (LN246_00810): 30S ribosomal protein S7 [K02992]
  rpsH (LN246_12470): 30S ribosomal protein S8 [K02994]
  rpsI (LN246_01130): 30S ribosomal protein S9 [K02996]
  rpsI (LN246_13650): 30S ribosomal protein S9 [K02996]
  rpsJ (LN246_12545): 30S ribosomal protein S10 [K02946]
  rpsK (LN246_12415): 30S ribosomal protein S11 [K02948]
  rpsL (LN246_00805): 30S ribosomal protein S12 [K02950]
  rpsM (LN246_12420): 30S ribosomal protein S13 [K02952]
  LN246_12475: type Z 30S ribosomal protein S14 [K02954]
  rpsO (LN246_10475): 30S ribosomal protein S15 [K02956]
  rpsP (LN246_01630): 30S ribosomal protein S16 [K02959]
  rpsP (LN246_14175): 30S ribosomal protein S16 [K02959]
  rpsQ (LN246_12495): 30S ribosomal protein S17 [K02961]
  rpsR (LN246_02025): 30S ribosomal protein S18 [K02963]
  rpsR (LN246_14620): 30S ribosomal protein S18 [K02963]
  rpsS (LN246_12520): 30S ribosomal protein S19 [K02965]
  rpsT (LN246_00385): 30S ribosomal protein S20 [K02968]
  rpsU (LN246_00925): 30S ribosomal protein S21 [K02970]
  rplA (LN246_00780): 50S ribosomal protein L1 [K02863]
  rplB (LN246_12525): 50S ribosomal protein L2 [K02886]
  rplC (LN246_12540): 50S ribosomal protein L3 [K02906]
  rplD (LN246_12535): 50S ribosomal protein L4 [K02926]
  rplE (LN246_12480): 50S ribosomal protein L5 [K02931]
  rplF (LN246_12465): 50S ribosomal protein L6 [K02933]
  rplL (LN246_00790): 50S ribosomal protein L7/L12 [K02935]
  rplI (LN246_09650): 50S ribosomal protein L9 [K02939]
  rplJ (LN246_00785): 50S ribosomal protein L10 [K02864]
  rplK (LN246_00775): 50S ribosomal protein L11 [K02867]
  rplM (LN246_01125): 50S ribosomal protein L13 [K02871]
  rplM (LN246_13645): 50S ribosomal protein L13 [K02871]
  rplN (LN246_12490): 50S ribosomal protein L14 [K02874]
  rplO (LN246_12450): 50S ribosomal protein L15 [K02876]
  rplP (LN246_12505): 50S ribosomal protein L16 [K02878]
  rplQ (LN246_12400): 50S ribosomal protein L17 [K02879]
  rplR (LN246_12460): 50S ribosomal protein L18 [K02881]
  rplS (LN246_01650): 50S ribosomal protein L19 [K02884]
  rplS (LN246_14195): 50S ribosomal protein L19 [K02884]
  rplT (LN246_12750): 50S ribosomal protein L20 [K02887]
  rplU (LN246_10065): 50S ribosomal protein L21 [K02888]
  rplV (LN246_12515): 50S ribosomal protein L22 [K02890]
  LN246_12530: 50S ribosomal protein L23 [K02892]
  LN246_12485: 50S ribosomal protein L24 [K02895]
  LN246_11305: 50S ribosomal protein L25/general stress protein Ctc [K02897]
  rpmA (LN246_10060): 50S ribosomal protein L27 [K02899]
  rpmB (LN246_11750): 50S ribosomal protein L28 [K02902]
  rpmC (LN246_12500): 50S ribosomal protein L29 [K02904]
  rpmE (LN246_01345): 50S ribosomal protein L31 [K02909]
  rpmF (LN246_11245): 50S ribosomal protein L32 [K02911]
  rpmG (LN246_00755): 50S ribosomal protein L33 [K02913]
  rpmH (LN246_09200): 50S ribosomal protein L34 [K02914]
  rpmI (LN246_12755): 50S ribosomal protein L35 [K02916]
  rpmJ (LN246_12425): 50S ribosomal protein L36 [K02919]
  LN246_00300: 16S ribosomal RNA [K01977]

This pathway is Ribosome - Sulfurovum mangrovi.
KEGG pathway smab03010
Class: Genetic Information Processing > Translation
